# Porphyrin metabolism - Terasakiella halodenitrificans LRMN1-isolate
KEGG pathway thaf00860
Organism: Terasakiella halodenitrificans LRMN1-isolate (Prokaryotes > Bacteria > Alphaproteobacteria > Rhodospirillales)
Genes are placed on KEGG's reference pathway by orthology. The organism may not use every step.
Only part of this genome's gene assignments is listed here.
Class: Metabolism > Metabolism of cofactors and vitamins

## Reactions
Cobalt-sirohydrochlorin => Cobalt-factor III. Cobalt-sirohydrochlorin + S-Adenosyl-L-methionine <=> Cobalt-factor III + S-Adenosyl-L-homocysteine (R05808, EC 2.1.1.151). Catalysed by precorrin-2/cobalt-factor-2 C20-methyltransferase: cobI (ACNI26_04155).
Cobalt-factor III => Cobalt-precorrin 4. S-Adenosyl-L-methionine + Cobalt-factor III + Reduced acceptor <=> S-Adenosyl-L-homocysteine + Cobalt-precorrin 4 + Acceptor (R11580, EC 2.1.1.272). Catalysed by cobalt-precorrin 5A hydrolase / cobalt-factor III methyltransferase / precorrin-3B C17-methyltransferase: cobJ (ACNI26_04160).
Cobalt-precorrin 5A => Cobalt-precorrin 5B. Cobalt-precorrin 5A + H2O <=> Cobalt-precorrin 5B + Acetaldehyde (R07772, EC 3.7.1.12). Catalysed by cobalt-precorrin 5A hydrolase / cobalt-factor III methyltransferase / precorrin-3B C17-methyltransferase: cobJ.
Precorrin 2 => Precorrin 3A. S-Adenosyl-L-methionine + Precorrin 2 <=> S-Adenosyl-L-homocysteine + Precorrin 3A + H+ (R03948, EC 2.1.1.130). Catalysed by precorrin-2/cobalt-factor-2 C20-methyltransferase: cobI.
Precorrin 3B => Precorrin 4. S-Adenosyl-L-methionine + Precorrin 3B <=> S-Adenosyl-L-homocysteine + Precorrin 4 (R05180, EC 2.1.1.131). Catalysed by cobalt-precorrin 5A hydrolase / cobalt-factor III methyltransferase / precorrin-3B C17-methyltransferase: cobJ.
